Pentose phosphate pathway - Dyadobacter sandarakinus
KEGG pathway dsn00030
Organism: Dyadobacter sandarakinus (Prokaryotes > Bacteria > Bacteroidota > Dyadobacter)
Projected from a reference pathway through KEGG orthologs, so not all of it need apply to this organism.
Only part of this genome's gene assignments is listed here.
Class: Metabolism > Carbohydrate metabolism

The pentose phosphate pathway is a process of glucose turnover that produces NADPH as reducing equivalents and pentoses as essential parts of nucleotides. There are two different phases in the pathway. One is irreversible oxidative phase in which glucose-6P is converted to ribulose-5P by oxidative decarboxylation, and NADPH is generated. The other is reversible non-oxidative phase in which phosphorylated sugars are interconverted to generate xylulose-5P, ribulose-5P, and ribose-5P. Phosphoribosyl pyrophosphate (PRPP) formed from ribose-5P is an activated compound used in the biosynthesis of histidine and purine/pyrimidine nucleotides. This pathway map also shows the Entner-Doudoroff pathway where 6-P-gluconate is dehydrated and then cleaved into pyruvate and glyceraldehyde-3P.

## Pentose phosphate pathway (Pentose phosphate cycle) (module M00004, complete in this genome)
Step 1: beta-D-Glucose 6-phosphate => D-Glucono-1,5-lactone 6-phosphate. beta-D-Glucose 6-phosphate + NADP+ <=> D-Glucono-1,5-lactone 6-phosphate + NADPH + H+ (R02736, EC 1.1.1.363, 1.1.1.49). Catalysed by glucose-6-phosphate 1-dehydrogenase: zwf (HWI92_12065). Alternatively: beta-D-Glucose 6-phosphate + NAD+ <=> D-Glucono-1,5-lactone 6-phosphate + NADH + H+ (R10907, EC 1.1.1.363). Catalysed by glucose-6-phosphate 1-dehydrogenase: zwf.
Step 2: D-Glucono-1,5-lactone 6-phosphate => 6-Phospho-D-gluconate. D-Glucono-1,5-lactone 6-phosphate + H2O <=> 6-Phospho-D-gluconate (R02035, EC 3.1.1.31). Catalysed by 6-phosphogluconolactonase: pgl (HWI92_12060); 6-phosphogluconolactonase: HWI92_09130, HWI92_14730.
Step 3: 6-Phospho-D-gluconate => D-Ribulose 5-phosphate. 6-Phospho-D-gluconate + NADP+ <=> D-Ribulose 5-phosphate + CO2 + NADPH + H+ (R01528, EC 1.1.1.44). Catalysed by 6-phosphogluconate dehydrogenase: gndA (HWI92_12070). Alternatively: 6-Phospho-D-gluconate + NAD+ <=> D-Ribulose 5-phosphate + CO2 + NADH + H+ (R10221, EC 1.1.1.343). Catalysed by 6-phosphogluconate dehydrogenase: gndA.
Step 4: D-Ribulose 5-phosphate <=> D-Xylulose 5-phosphate (R01529, EC 5.1.3.1). Catalysed by ribulose-phosphate 3-epimerase: HWI92_12490.
Step 5: From the product of step 3: D-Ribulose 5-phosphate <=> D-Ribose 5-phosphate. D-Ribose 5-phosphate <=> D-Ribulose 5-phosphate (R01056, EC 5.3.1.6). Catalysed by ribose 5-phosphate isomerase B: HWI92_01340, rpiB (HWI92_13585).
Step 6: D-Ribose 5-phosphate + D-Xylulose 5-phosphate <=> Sedoheptulose 7-phosphate + D-Glyceraldehyde 3-phosphate. Sedoheptulose 7-phosphate + D-Glyceraldehyde 3-phosphate <=> D-Ribose 5-phosphate + D-Xylulose 5-phosphate (R01641, EC 2.2.1.1). Catalysed by transketolase: HWI92_12510, HWI92_12530, HWI92_23080, HWI92_23085.
Step 7: Sedoheptulose 7-phosphate + D-Glyceraldehyde 3-phosphate <=> D-Erythrose 4-phosphate + D-Fructose 6-phosphate (R08575, EC 2.2.1.2). Catalysed by transaldolase: tal (HWI92_03660), fsa (HWI92_12800).
Step 8: D-Erythrose 4-phosphate + D-Xylulose 5-phosphate <=> D-Fructose 6-phosphate + D-Glyceraldehyde 3-phosphate. D-Fructose 6-phosphate + D-Glyceraldehyde 3-phosphate <=> D-Erythrose 4-phosphate + D-Xylulose 5-phosphate (R01067, EC 2.2.1.1). Catalysed by transketolase: HWI92_12510, HWI92_12530, HWI92_23080, HWI92_23085.
Step 9: D-Fructose 6-phosphate <=> alpha-D-Glucose 6-phosphate. alpha-D-Glucose 6-phosphate <=> D-Fructose 6-phosphate (R13199, EC 5.3.1.9). Catalysed by glucose-6-phosphate isomerase: pgi (HWI92_02735).
Step 10: alpha-D-Glucose 6-phosphate <=> beta-D-Glucose 6-phosphate (R02739, EC 5.3.1.9). Catalysed by glucose-6-phosphate isomerase: pgi.

## Formaldehyde assimilation, ribulose monophosphate pathway (module M00345, partly present)
Step 1: D-Ribulose 5-phosphate + Formaldehyde <=> D-arabino-Hex-3-ulose 6-phosphate. Reaction R05338.
Step 2: D-arabino-Hex-3-ulose 6-phosphate <=> D-Fructose 6-phosphate. Reaction R05339.
Step 3: D-Fructose 6-phosphate => D-Fructose 1,6-bisphosphate. ATP + D-Fructose 6-phosphate <=> ADP + D-Fructose 1,6-bisphosphate (R00756, EC 2.7.1.11). Catalysed by 6-phosphofructokinase 1: pfkA (HWI92_14715); 6-phosphofructokinase 2: HWI92_22645.
Step 4: D-Fructose 1,6-bisphosphate <=> D-Glyceraldehyde 3-phosphate. D-Fructose 1,6-bisphosphate <=> Glycerone phosphate + D-Glyceraldehyde 3-phosphate (R01068, EC 4.1.2.13). Catalysed by fructose-bisphosphate aldolase, class II: HWI92_09910, fbaA (HWI92_24175).

## Further reactions
  2-Dehydro-3-deoxy-6-phospho-D-gluconate <=> D-Glyceraldehyde 3-phosphate + Pyruvate (R05605, EC 4.1.2.14). Catalysed by 2-dehydro-3-deoxyphosphogluconate aldolase / (4S)-4-hydroxy-2-oxoglutarate aldolase: HWI92_00705, HWI92_17320.
  D-Ribose 5-phosphate <=> 5-Phospho-alpha-D-ribose 1-diphosphate. ATP + D-Ribose 5-phosphate <=> AMP + 5-Phospho-alpha-D-ribose 1-diphosphate (R01049, EC 2.7.6.1). Catalysed by ribose-phosphate pyrophosphokinase: HWI92_03030.
  2-Dehydro-3-deoxy-D-gluconate => 2-Dehydro-3-deoxy-6-phospho-D-gluconate. ATP + 2-Dehydro-3-deoxy-D-gluconate <=> ADP + 2-Dehydro-3-deoxy-6-phospho-D-gluconate (R01541, EC 2.7.1.45). Catalysed by 2-dehydro-3-deoxygluconokinase: HWI92_17325.
  D-Glyceraldehyde 3-phosphate => 3-Phospho-D-glycerate. D-Glyceraldehyde 3-phosphate + NADP+ + H2O <=> 3-Phospho-D-glycerate + NADPH + H+ (R01058, EC 1.2.1.9). Catalysed by glyceraldehyde-3-phosphate dehydrogenase (NADP+): HWI92_09430.
  alpha-D-Glucose 6-phosphate <=> beta-D-Fructose 6-phosphate (R02740, EC 5.3.1.9). Catalysed by glucose-6-phosphate isomerase: pgi.
  D-Gluconic acid => 6-Phospho-D-gluconate. ATP + D-Gluconic acid <=> ADP + 6-Phospho-D-gluconate (R01737, EC 2.7.1.12). Catalysed by gluconokinase: HWI92_13850.
  D-Glucono-1,5-lactone => D-Gluconic acid. D-Glucono-1,5-lactone + H2O <=> D-Gluconic acid (R01519, EC 3.1.1.17). Catalysed by gluconolactonase: HWI92_09085, HWI92_22835.
  D-Ribose <=> D-Ribose 5-phosphate. ATP + D-Ribose <=> ADP + D-Ribose 5-phosphate (R01051, EC 2.7.1.15). Catalysed by ribokinase: rbsK (HWI92_06460).
  alpha-D-Ribose 1-phosphate <=> D-Ribose 5-phosphate (R01057, EC 5.4.2.2). Catalysed by phosphoglucomutase: HWI92_13295.
  beta-D-Glucose <=> D-Glucono-1,5-lactone. beta-D-Glucose + NAD+ <=> D-Glucono-1,5-lactone + NADH + H+ (R01520, EC 1.1.1.47). Catalysed by glucose 1-dehydrogenase: HWI92_02750.
  beta-D-Glucose <=> D-Glucono-1,5-lactone. beta-D-Glucose + NADP+ <=> D-Glucono-1,5-lactone + NADPH + H+ (R01521, EC 1.1.1.47). Catalysed by glucose 1-dehydrogenase: HWI92_02750.
  2-Deoxy-D-ribose 5-phosphate <=> D-Glyceraldehyde 3-phosphate. 2-Deoxy-D-ribose 5-phosphate <=> D-Glyceraldehyde 3-phosphate + Acetaldehyde (R01066, EC 4.1.2.4). Catalysed by deoxyribose-phosphate aldolase: deoC (HWI92_18095).
  Deoxyribose <=> 2-Deoxy-D-ribose 5-phosphate. 2-Deoxy-D-ribose 5-phosphate + ADP <=> Deoxyribose + ATP (R02750, EC 2.7.1.15). Catalysed by ribokinase: rbsK.
  D-Glucose => D-Glucono-1,5-lactone. D-Glucose + Ubiquinone <=> D-Glucono-1,5-lactone + Ubiquinol (R06620, EC 1.1.5.2). Catalysed by quinoprotein glucose dehydrogenase: HWI92_00695, HWI92_03755, HWI92_06075, HWI92_07260, HWI92_08770, HWI92_22145.

## Modules complete in this genome
  Pentose phosphate pathway (Pentose phosphate cycle) (M00004)
  PRPP biosynthesis, ribose-5P => PRPP (M00005)
  Pentose phosphate pathway, oxidative phase, glucose-6P => ribulose-5P (M00006)
  Pentose phosphate pathway, non-oxidative phase, fructose-6P => ribose-5P (M00007)
  Galacturonate degradation, bacteria, galacturonate => pyruvate + glyceraldehyde-3P (M00631)
